# Riboflavin metabolism - Caldilinea aerophila
KEGG pathway cap00740
Organism: Caldilinea aerophila (Prokaryotes > Bacteria > Chloroflexota > Caldilinea)
The steps and any description are KEGG's general ones. This genome's genes are matched to them by orthology.
Class: Metabolism > Metabolism of cofactors and vitamins

Reactions
GTP => 2,5-Diamino-6-(5-phospho-D-ribosylamino)pyrimidin-4(3H)-one. GTP + 4 H2O <=> Formate + 2,5-Diamino-6-(5-phospho-D-ribosylamino)pyrimidin-4(3H)-one + 2 Orthophosphate (R00425, EC 3.5.4.25). Catalysed by GTP cyclohydrolase II: ribA (CLDAP_31590).
5-Amino-6-(5'-phospho-D-ribitylamino)uracil => 5-Amino-6-(1-D-ribitylamino)uracil. 5-Amino-6-(5'-phospho-D-ribitylamino)uracil + H2O <=> 5-Amino-6-(1-D-ribitylamino)uracil + Orthophosphate (R07280, EC 3.1.3.104). Catalysed by FMN hydrolase / 5-amino-6-(5-phospho-D-ribitylamino)uracil phosphatase: CLDAP_16340, CLDAP_01680.
Riboflavin => FMN. ATP + Riboflavin <=> ADP + FMN (R00549, EC 2.7.1.26). Catalysed by riboflavin kinase / FMN adenylyltransferase: ribF (CLDAP_25320).
FMN => FAD. ATP + FMN <=> Diphosphate + FAD (R00161, EC 2.7.7.2). Catalysed by riboflavin kinase / FMN adenylyltransferase: ribF.
FMN => Riboflavin. FMN + H2O <=> Riboflavin + Orthophosphate (R00548, EC 3.1.3.102). Catalysed by FMN hydrolase / 5-amino-6-(5-phospho-D-ribitylamino)uracil phosphatase: CLDAP_16340, CLDAP_01680.
Dimethylallyl diphosphate => Dimethylallyl phosphate. Dimethylallyl diphosphate + H2O <=> Dimethylallyl phosphate + Orthophosphate (R12896, EC 3.6.1.-). Catalysed by ADP-ribose diphosphatase: nudF (CLDAP_04780).
